Organism: Homo sapiens
Evidence: text mining, prediction, high-throughput screens or automatic expansion of pathway diagrams; not curated as such by hand

Text-mined or predicted regulation:
RPS6KA3 (Ribosomal protein S6 kinase alpha-3) acts on [this gene product] [Sparser; PMID 33972681]
FOS (Protein c-Fos) induces transcription of [this gene product] [ENCODE-proximal, ExTRI, FANTOM4, GEREDB, PAZAR, DoRothEA confidence A; PMID 15514944, 17371847, 8446579, 13679379]
HMGA2 (High mobility group protein HMGI-C) induces transcription of [this gene product] [GEREDB; PMID 9311991, 9690519]
EGR1 (Early growth response protein 1) regulates transcription of [this gene product] [ARACNe-GTEx, FANTOM4, PAZAR, DoRothEA confidence A; PMID 13679379]
[this gene product] ([this gene product]) regulates transcription of [this gene product] [FANTOM4, DoRothEA confidence D; PMID 13679379]
JUNB (Transcription factor JunB) regulates transcription of [this gene product] [FANTOM4, JASPAR, DoRothEA confidence C; PMID 13679379]
PGR (Progesterone receptor) represses transcription of [this gene product] [GEREDB; PMID 12080023]
RELA (Transcription factor p65) induces transcription of [this gene product] [GEREDB; PMID 15615716]
SP3 (Transcription factor Sp3) regulates transcription of [this gene product] [FANTOM4, DoRothEA confidence D; PMID 13679379]
SRY (Sex-determining region Y protein) induces transcription of [this gene product] [ExTRI, GEREDB; PMID 8183916]
TP73 (Tumor protein p73) induces transcription of [this gene product] [GEREDB; PMID 17496887]
Transcription factors without a cited paper, each regulates transcription of [this gene product]: BCL3 [ENCODE-proximal]; CTCF, E2F4, FOXP1, PRDM14, STAT1, TFAP2C, ZNF263 [PAZAR, DoRothEA confidence D]; E2F7, IRF1, ZNF274 [ReMap, DoRothEA confidence D]; SNAI1 [ARACNe-GTEx, IntAct, DoRothEA confidence D]; TWIST1 [IntAct, DoRothEA confidence D]
Phosphorylation at Ser74 by MAPK8 [PhosphoNetworks]
Phosphorylation at Ser252 by RPS6KA3 [Sparser; PMID 33972681]
Phosphorylation at Ser265 by MAPK8 [PhosphoNetworks]

Target: FOSL1
Identifier: P15407
Protein name: Fos-related antigen 1